Ribosome 30S subunit in Herbaspirillum seropedicae SmR1

Genome GCF_000143225.1 (Betaproteobacteria); 21 of 21 orthologous groups present.

- RpsA, Ribosomal protein S1 (COG0539): HSERO_RS18410 (WP_081441923.1, 571 aa)
- RpsB, Ribosomal protein S2 (COG0052): HSERO_RS10875 (WP_013234157.1, 246 aa)
- RpsC, Ribosomal protein S3 (COG0092): HSERO_RS00600 (WP_013232186.1, 272 aa)
- RpsD, Ribosomal protein S4 or related protein (COG0522): HSERO_RS00695 (WP_013232190.1, 207 aa)
- RpsE, Ribosomal protein S5 (COG0098): HSERO_RS00655 (WP_006464917.1, 172 aa)
- RpsF, Ribosomal protein S6 (COG0360): HSERO_RS10370 (WP_006462645.1, 121 aa)
- RpsG, Ribosomal protein S7 (COG0049): HSERO_RS00550 (WP_013232183.1, 156 aa)
- RpsH, Ribosomal protein S8 (COG0096): HSERO_RS00640 (WP_006464920.1, 131 aa)
- RpsI, Ribosomal protein S9 (COG0103): HSERO_RS19215 (WP_006461968.1, 130 aa)
- RpsJ, Ribosomal protein S10 (COG0051): HSERO_RS00565 (WP_006464935.1, 105 aa)
- RpsK, Ribosomal protein S11 (COG0100): HSERO_RS00690 (WP_006464911.1, 134 aa)
- RpsL, Ribosomal protein S12 (COG0048): HSERO_RS00545 (WP_006465490.1, 127 aa)
- RpsM, Ribosomal protein S13 (COG0099): HSERO_RS00685 (WP_006464912.1, 121 aa)
- RpsN, Ribosomal protein S14 (COG0199): HSERO_RS00635 (WP_008334139.1, 101 aa)
- RpsO, Ribosomal protein S15P/S13E (COG0184): HSERO_RS08750 (WP_006712917.1, 89 aa)
- RpsP, Ribosomal protein S16 (COG0228): HSERO_RS07575 (WP_008327198.1, 84 aa)
- RpsQ, Ribosomal protein S17 (COG0186): HSERO_RS00615 (WP_006464925.1, 90 aa)
- RpsR, Ribosomal protein S18 (COG0238): HSERO_RS10380 (WP_006462643.1, 94 aa)
- RpsS, Ribosomal protein S19 (COG0185): HSERO_RS00590 (WP_007875308.1, 91 aa)
- RpsT, Ribosomal protein S20 (COG0268): HSERO_RS06995 (WP_006463174.1, 88 aa)
- RpsU, Ribosomal protein S21 (COG0828): HSERO_RS04350 (WP_006462949.1, 70 aa)
